Urate degradation in Chlorocebus sabaeus

Class: Purine metabolism. Proteins placed by automatic annotation (unreviewed entries).

Sub-pathway: (S)-allantoin from urate
Step 1 of 3: factor independent urate hydroxylase (EC 1.7.3.3). Genes: ENSCSAG00000001415.1 (A0A0D9S6W6)
  urate + O2 + H2O = 5-hydroxyisourate + H2O2 [RHEA:21368]
Step 3 of 3: 2-oxo-4-hydroxy-4-carboxy-5-ureidoimidazoline decarboxylase (EC 4.1.1.97). Genes: ENSCSAG00000017975.1 (A0A0D9RZF5)
  5-hydroxy-2-oxo-4-ureido-2,5-dihydro-1H-imidazole-5-carboxylate + H(+) = (S)-allantoin + CO2 [RHEA:26301]
